Pathway: Protein export - Equus caballus (horse)
KEGG pathway ecb03060
Organism: Equus caballus (horse) (Eukaryotes > Animals > Mammals > Perissodactyla)
Projected from a reference pathway through KEGG orthologs, so not all of it need apply to this organism.
Class: Genetic Information Processing > Folding, sorting and degradation

The protein export is the active transport of proteins from the cytoplasm to the exterior of the cell, or to the periplasmic compartment in Gram-negative bacteria. The sec dependent pathway is the general protein export system that transports newly synthesized proteins into or across the cell membrane. The translocation channel is formed from a conserved trimeric membrane protein complex, called the Sec61/SecY complex. The twin-arginine translocation (Tat) pathway is another protein transport system that transports folded proteins in bacteria, archaea, and chloroplasts. Many Tat systems comprise three functionally different membrane proteins, TatA, TatB, and TatC, but TatA and TatE seem to have overlapping functions, with TatA having by far the more important role.

Genes:
* OXA1L (100056354): LOW QUALITY PROTEIN: mitochondrial inner membrane protein OXA1L [K03217]
* SRP54 (100050647): signal recognition particle 54 kDa protein [K03106; EC 3.6.5.4]
* SEC61A2 (100069336): protein transport protein Sec61 subunit alpha isoform X1 [K10956]
* SEC61A1 (100054080): protein transport protein Sec61 subunit alpha [K10956]
* SEC61B (100630021): protein transport protein Sec61 subunit beta [K09481]
* SEC61G (100629979): protein transport protein Sec61 subunit gamma [K07342]
* SEC62 (100063496): translocation protein SEC62 [K12275]
* SEC63 (100072096): translocation protein SEC63 homolog [K09540]
* HSPA5 (100067235): 78 kDa glucose-regulated protein [K09490; EC 5.6.1.10]
* SRP9 (100630023): signal recognition particle 9 kDa protein [K03109]
* SRP14 (100057403): signal recognition particle 14 kDa protein [K03104]
* SRP72 (100053755): signal recognition particle subunit SRP72 [K03108]
* SRP68 (100051325): signal recognition particle subunit SRP68 [K03107]
* SRP19 (100073184): signal recognition particle 19 kDa protein [K03105]
* SRPRA (100072446): signal recognition particle receptor subunit alpha [K13431]
* SRPRB (100629957): signal recognition particle receptor subunit beta [K12272]
* GET3 (100063417): ATPase ASNA1 [K01551; EC 7.3.2.7, 7.3.-.-]
* GET4 (100054023): Golgi to ER traffic protein 4 homolog isoform X1 [K23387]
* UBL4A (100059665): ubiquitin-like protein 4A [K23388]
* UBL4B (100062023): ubiquitin-like protein 4B [K23388]
* BAG6 (100050296): large proline-rich protein BAG6 isoform X5 [K23390]
* SGTA (100059698): small glutamine-rich tetratricopeptide repeat-containing protein alpha isoform X1 [K16365]
* GET1 (100059393): tail-anchored protein insertion receptor WRB [K22384]
* TMEM208 (100053269): transmembrane protein 208 [K27164]
* SPCS1 (100629294): signal peptidase complex subunit 1 [K12946; EC 3.4.-.-]
* 111771225: signal peptidase complex subunit 1 [K12946; EC 3.4.-.-]
* SPCS2 (100051902): signal peptidase complex subunit 2 [K12947; EC 3.4.-.-]
* SPCS3 (100629176): signal peptidase complex subunit 3 [K12948; EC 3.4.-.-]
* SEC11C (100054810): signal peptidase complex catalytic subunit SEC11C isoform X1 [K13280; EC 3.4.21.89]
* SEC11A (100053244): signal peptidase complex catalytic subunit SEC11A isoform X4 [K13280; EC 3.4.21.89]
* IMMP1L (100057660): mitochondrial inner membrane protease subunit 1 [K09647; EC 3.4.21.-]
* IMMP2L (100146231): mitochondrial inner membrane protease subunit 2 isoform X3 [K09648; EC 3.4.21.-]

References:
* Dalbey RE and Robinson C. Protein translocation into and across the bacterial plasma membrane and the plant thylakoid membrane. Trends Biochem Sci 24:17-22 (1999) doi:10.1016/S0968-0004(98)01333-4
* Berks BC et al. The Tat protein export pathway. Mol Microbiol 35:260-74 (2000) doi:10.1046/j.1365-2958.2000.01719.x
* Wexler M et al. TatD is a cytoplasmic protein with DNase activity. No requirement for TatD family proteins in sec-independent protein export. J Biol Chem 275:16717-22 (2000) doi:10.1074/jbc.M000800200
* Jongbloed JD et al. TatC is a specificity determinant for protein secretion via the twin-arginine translocation pathway. J Biol Chem 275:41350-7 (2000) doi:10.1074/jbc.M004887200
* Rapoport TA. Protein translocation across the eukaryotic endoplasmic reticulum and bacterial plasma membranes. Nature 450:663-9 (2007) doi:10.1038/nature06384
* Flower AM. The SecY translocation complex: convergence of genetics and structure. Trends Microbiol 15:203-10 (2007) doi:10.1016/j.tim.2007.03.001
* Osborne AR et al. Protein translocation by the Sec61/SecY channel. Annu Rev Cell Dev Biol 21:529-50 (2005) doi:10.1146/annurev.cellbio.21.012704.133214
* Paetzel M et al. Signal peptidases. Chem Rev 102:4549-80 (2002) doi:10.1021/cr010166y
* Paetzel M et al. The structure and mechanism of bacterial type I signal peptidases. A novel antibiotic target. Pharmacol Ther 87:27-49 (2000) doi:10.1016/S0163-7258(00)00064-4
* Ng SY et al. Archaeal signal peptidases. Microbiology 153:305-14 (2007) doi:10.1099/mic.0.2006/003087-0
* Desvaux M et al. Secretion and subcellular localizations of bacterial proteins: a semantic awareness issue. Trends Microbiol 17:139-45 (2009) doi:10.1016/j.tim.2009.01.004
* Nakatogawa H et al. Control of SecA and SecM translation by protein secretion. Curr Opin Microbiol 7:145-50 (2004) doi:10.1016/j.mib.2004.01.001
